EMBL GEMs Thalassobacter stenotrophicus CECT 5294: Vitamins and Cofactor Biosynthesis
Organism: Thalassobacter stenotrophicus CECT 5294
7 reactions and 5 genes.
The model file names no subsystems; reactions are grouped by the subsystem or pathway that their identifiers have in BiGG, VMH, KEGG or MetaCyc, so a group may be only a fragment of its pathway.

reaction | equation | compartment | EC | gene rule | PMID
ACPS: Acyl Carrier Protein Synthase | CoA + H2O -> 2 H+ + Pantetheine 4'-phosphate + Adenosine 3',5'-bisphosphate | cytosol | 3.6.1.- | WP_058122932.1 | -
HMPK2: Hydroxymethylpyrimidine kinase (CTP) | 4-Amino-5-hydroxymethyl-2-methylpyrimidine + CTP -> 4-Amino-2-methyl-5-phosphomethylpyrimidine + CDP + H+ | cytosol | - | WP_058123302.1 | -
HMPK3: Hydroxymethylpyrimidine kinase (UTP) | 4-Amino-5-hydroxymethyl-2-methylpyrimidine + UTP -> 4-Amino-2-methyl-5-phosphomethylpyrimidine + H+ + UDP | cytosol | - | WP_058123302.1 | -
HMPK4: Hydroxymethylpyrimidine kinase (GTP) | 4-Amino-5-hydroxymethyl-2-methylpyrimidine + GTP -> 4-Amino-2-methyl-5-phosphomethylpyrimidine + GDP + H+ | cytosol | - | WP_058123302.1 | -
PPNCL: Phosphopantothenate-cysteine ligase | D-4'-Phosphopantothenate + CTP + L-Cysteine -> N-((R)-4-Phosphopantothenoyl)-L-cysteine + CDP + H+ + Phosphate | cytosol | 6.3.2.5 | WP_058124356.1 | -
CPPPGOAN2: Oxygen Independent coproporphyrinogen-III oxidase | 2 S-Adenosyl-L-methionine + Coproporphyrinogen III + 2 NADPH + 2 Ferredoxin (oxidized form 4:2) -> 2 CO2 + 2 5'-Deoxyadenosine + 2 H+ + 2 L-Methionine + 2 NADP+ + Protoporphyrinogen IX + 2 Ferredoxin (reduced form 4:2) | cytosol | - | WP_058123521.1 | -
MECDPDH4: 2C-methyl-D-erythritol 2,4 cyclodiphosphate dehydratase | 2-C-methyl-D-erythritol 2,4-cyclodiphosphate + H+ + Ferredoxin (reduced form 4:2) -> 1-hydroxy-2-methyl-2-(E)-butenyl 4-diphosphate + H2O + Ferredoxin (oxidized form 4:2) | cytosol | - | WP_058122321.1 | -

Genes: WP_058122932.1, WP_058123521.1, WP_058123302.1, WP_058122321.1, WP_058124356.1